Pathway: Starch and sucrose metabolism - Lactococcus protaetiae
KEGG pathway lack00500
Organism: Lactococcus protaetiae (Prokaryotes > Bacteria > Bacilli > Lactococcus)
Genes are placed on KEGG's reference pathway by orthology. The organism may not use every step.
Class: Metabolism > Carbohydrate metabolism

Glycogen biosynthesis, glucose-1P => glycogen/starch (module M00854, partly present)
1. D-Glucose 1-phosphate => UDP-glucose. UTP + D-Glucose 1-phosphate <=> Diphosphate + UDP-glucose (R00289, EC 2.7.7.9). Catalysed by UTP--glucose-1-phosphate uridylyltransferase: galU (FLP15_08155).
2. UDP-glucose => Amylose. Reaction R00292. No gene is listed for this step.
3. From the substrate of step 1: D-Glucose 1-phosphate => ADP-glucose. ATP + D-Glucose 1-phosphate <=> Diphosphate + ADP-glucose (R00948, EC 2.7.7.27). Catalysed by glucose-1-phosphate adenylyltransferase: FLP15_06265, glgD (FLP15_06270).
4. ADP-glucose => Amylose. Reaction R02421. No gene is listed for this step.
5. Amylose <=> Starch (R02110, EC 2.4.1.18). Catalysed by 1,4-alpha-glucan branching enzyme: FLP15_03415.

Further reactions
* Starch => D-Glucose 1-phosphate. Starch + Orthophosphate <=> Amylose + D-Glucose 1-phosphate (R02111, EC 2.4.1.1). Catalysed by glycogen phosphorylase: FLP15_06280.
* D-Glucose => D-Glucose 6-phosphate. ATP + D-Glucose <=> ADP + D-Glucose 6-phosphate (R00299, EC 2.7.1.2). Catalysed by glucokinase: FLP15_00695.
* beta-D-Glucose 1-phosphate <=> D-Glucose 6-phosphate (R11310, EC 5.4.2.6). Catalysed by beta-phosphoglucomutase: pgmB (FLP15_05190).
* D-Glucose 6-phosphate <=> D-Fructose 6-phosphate (R00771, EC 5.3.1.9). Catalysed by glucose-6-phosphate isomerase: FLP15_01510.
* alpha,alpha-Trehalose => alpha,alpha'-Trehalose 6-phosphate. alpha,alpha-Trehalose + Protein N(pi)-phospho-L-histidine <=> alpha,alpha'-Trehalose 6-phosphate + Protein histidine (R02780, EC 2.7.1.201). Catalysed by sugar PTS system EIIA component: FLP15_05045.
* Cellobiose => 6-Phospho-beta-D-glucosyl-(1,4)-D-glucose. Protein N(pi)-phospho-L-histidine + Cellobiose <=> Protein histidine + 6-Phospho-beta-D-glucosyl-(1,4)-D-glucose (R11172, EC 2.7.1.205). Catalysed by cellobiose PTS system EIIA component: FLP15_04970, FLP15_11015; cellobiose PTS system EIIB component: FLP15_04965, FLP15_11020; cellobiose PTS system EIIC component: FLP15_03640, FLP15_10780.
* 6-Phospho-beta-D-glucosyl-(1,4)-D-glucose => D-Glucose 6-phosphate + D-Glucose. 6-Phospho-beta-D-glucosyl-(1,4)-D-glucose + H2O <=> D-Glucose + D-Glucose 6-phosphate (R00839, EC 3.2.1.86). Catalysed by 6-phospho-beta-glucosidase: FLP15_03655, FLP15_04985, FLP15_07400, FLP15_07580, FLP15_10775, FLP15_11005, ascB (FLP15_11365).
* Starch <=> Dextrin + Maltose (R02112, EC 3.2.1.1). Catalysed by alpha-amylase: FLP15_11405.
* Maltose => D-Glucose. Maltose + H2O <=> 2 D-Glucose (R00028, EC 3.2.1.20). Catalysed by alpha-glucosidase: FLP15_11400.
* Maltose => D-Glucose + beta-D-Glucose 1-phosphate. Maltose + Orthophosphate <=> D-Glucose + beta-D-Glucose 1-phosphate (R01555, EC 2.4.1.8). Catalysed by maltose phosphorylase: FLP15_11395.
* Maltose => Maltose 6'-phosphate. Protein N(pi)-phospho-L-histidine + Maltose <=> Protein histidine + Maltose 6'-phosphate (R04111, EC 2.7.1.208). Catalysed by sugar PTS system EIIA component: FLP15_05045.
* Maltodextrin => Maltose. Maltodextrin + H2O <=> Maltose (R11262, EC 3.2.1.1). Catalysed by alpha-amylase: FLP15_11405.
* Sucrose => D-Glucose + D-Fructose. Sucrose + H2O <=> D-Fructose + D-Glucose (R00801, EC 3.2.1.20). Catalysed by alpha-glucosidase: FLP15_11400.
* Sucrose => Sucrose 6-phosphate. Sucrose + Protein N(pi)-phospho-L-histidine <=> Sucrose 6-phosphate + Protein histidine (R00811, EC 2.7.1.211). Catalysed by sucrose PTS system EIIBCA or EIIBC component: FLP15_11705.
